A KEGG organism pathway
Organism: Parasphingopyxis algicola (Prokaryotes > Bacteria > Alphaproteobacteria > Parasphingopyxis)
Projected from a reference pathway through KEGG orthologs, so not all of it need apply to this organism.

[Interactions and regulation (reference wiring, genes placed by orthology)]
Orthophosphate is linked to HFP57_06085 [phoR] (relation type not given).
HFP57_06085 [phoR] activates phoB by phosphorylation.
HFP57_11480 [glnD] activates HFP57_17815 [glnB].
Nitrogen is linked to HFP57_03440 [ntrY] (relation type not given).
HFP57_03440 [ntrY] activates HFP57_03435 [ntrX] by phosphorylation.
HFP57_03075 [chvG] activates HFP57_03080 [chvI] by phosphorylation.
The complex of HFP57_04225 [cheA] + HFP57_00005 [mcp] + HFP57_04220 [cheW] activates HFP57_04215 [cheY] and cheB by phosphorylation.
cheB inhibits HFP57_00005 [mcp] by demethylation.
HFP57_04205 [cheR] activates HFP57_00005 [mcp] by methylation.
HFP57_09885 [divK] indirectly inhibits HFP57_03240 [cckA].
HFP57_03240 [cckA] activates HFP57_04230 [chpT] by phosphorylation.
HFP57_04230 [chpT] inhibits HFP57_00815 [cpdR] by phosphorylation.
HFP57_04230 [chpT] activates HFP57_14925 [ctrA] by phosphorylation.
Oxygen is linked to HFP57_07035 [fixL] (relation type not given).
HFP57_07035 [fixL] activates HFP57_07030 [fixJ] by phosphorylation.

[Genes]
HFP57_06085: ATPase [K07636; EC 2.7.13.3]
phoB (HFP57_06110): phosphate regulon transcriptional regulatory protein PhoB [K07657]
HFP57_14705: alkaline phosphatase D family protein [K01113; EC 3.1.3.1]
HFP57_17840: alkaline phosphatase family protein [K01113; EC 3.1.3.1]
HFP57_14500: phosphate ABC transporter substrate-binding protein [K02040]
HFP57_17060: Do family serine endopeptidase [K04771; EC 3.4.21.107]
HFP57_00050: heme A synthase [K02259; EC 1.17.99.9]
dnaA (HFP57_04900): chromosomal replication initiator protein DnaA [K02313]
HFP57_03075: HAMP domain-containing protein [K14980; EC 2.7.13.3]
HFP57_03080: response regulator transcription factor [K14981]
HFP57_12050: CoA ester lyase [K01644; EC 4.1.3.34]
HFP57_13320: response regulator transcription factor [K08083]
HFP57_01865: nitrate reductase subunit alpha [K00370; EC 1.7.5.1, 1.7.99.-]
narH (HFP57_01870): nitrate reductase subunit beta [K00371; EC 1.7.5.1, 1.7.99.-]
narI (HFP57_01880): respiratory nitrate reductase subunit gamma [K00374; EC 1.7.5.1, 1.7.99.-]
narJ (HFP57_01875): nitrate reductase molybdenum cofactor assembly chaperone [K00373]
HFP57_15030: beta-lactamase family protein [K01467; EC 3.5.2.6]
HFP57_11710: molecular chaperone [K07346]
HFP57_01170: Flp family type IVb pilin [K02651]
HFP57_01175: Flp family type IVb pilin [K02651]
cpaB (HFP57_05360): Flp pilus assembly protein CpaB [K02279]
HFP57_05365: type II and III secretion system protein family protein [K02280]
HFP57_05375: pilus assembly protein CpaE [K02282]
HFP57_05890: CpaF family protein [K02283; EC 7.4.2.8]
HFP57_05380: type II secretion system F family protein [K12510]
HFP57_05385: type II secretion system F family protein [K12511]
HFP57_11480: [protein-PII] uridylyltransferase [K00990; EC 2.7.7.59]
HFP57_17815: P-II family nitrogen regulator [K04751]
glnA (HFP57_17810): type I glutamate--ammonia ligase [K01915; EC 6.3.1.2]
HFP57_03440: HAMP domain-containing protein [K13598; EC 2.7.13.3]
HFP57_03435: sigma-54-dependent Fis family transcriptional regulator [K13599]
HFP57_02395: thiolase domain-containing protein [K00626; EC 2.3.1.9]
HFP57_02450: acetyl-CoA C-acyltransferase [K00626; EC 2.3.1.9]
HFP57_05920: acetyl-CoA C-acetyltransferase [K00626; EC 2.3.1.9]
HFP57_14395: acetyl-CoA acetyltransferase [K00626; EC 2.3.1.9]
HFP57_14690: acetyl-CoA C-acyltransferase [K00626; EC 2.3.1.9]
rpoN (HFP57_09975): RNA polymerase factor sigma-54 [K03092]
HFP57_04205: methyltransferase domain-containing protein [K00575; EC 2.1.1.80]
HFP57_00005: hypothetical protein [K03406]
HFP57_04220: chemotaxis protein CheW [K03408]
HFP57_04225: chemotaxis protein CheA [K03407; EC 2.7.13.3]
HFP57_04215: response regulator [K03413]
cheB (HFP57_04210): chemotaxis-specific protein-glutamate methyltransferase CheB [K03412; EC 3.1.1.61, 3.5.1.44]
HFP57_09885: response regulator [K11443]
HFP57_03240: response regulator [K13587; EC 2.7.13.3]
HFP57_04230: histidine phosphotransferase [K13588]
HFP57_14925: response regulator transcription factor [K13584]
HFP57_00815: response regulator [K13589]
HFP57_07035: PAS domain S-box protein [K14986; EC 2.7.13.3]
HFP57_07030: response regulator [K14987]
HFP57_04440: Crp/Fnr family transcriptional regulator [K10914]
HFP57_07170: Crp/Fnr family transcriptional regulator [K10914]
HFP57_16800: crotonase/enoyl-CoA hydratase family protein [K13816]
HFP57_17305: glutaminase [K01425; EC 3.5.1.2]
HFP57_06920: photosynthetic reaction center subunit M [K08929]
HFP57_06925: photosynthetic reaction center subunit L [K08928]
HFP57_06930: light-harvesting protein [K08926]
HFP57_06935: light-harvesting protein [K08927]
puhA (HFP57_06840): photosynthetic reaction center subunit H [K13991]
petA (HFP57_05470): ubiquinol-cytochrome c reductase iron-sulfur subunit [K00411; EC 7.1.1.8]
HFP57_05465: cytochrome b/b6 [K00412]
HFP57_05460: cytochrome c1 [K00413]
HFP57_06115: c-type cytochrome [K08738]
HFP57_06805: cytochrome c family protein [K08738]
HFP57_08090: cytochrome c family protein [K08738]
ccoN (HFP57_16720): cytochrome-c oxidase, cbb3-type subunit I [K00404; EC 7.1.1.9]
ccoO (HFP57_16725): cytochrome-c oxidase, cbb3-type subunit II [K00405]
HFP57_16730: cbb3-type cytochrome c oxidase subunit 3 [K00407]
ccoP (HFP57_16735): cytochrome-c oxidase, cbb3-type subunit III [K00406]
HFP57_17315: cytochrome ubiquinol oxidase subunit I [K00425; EC 7.1.1.7]
cydB (HFP57_17320): cytochrome d ubiquinol oxidase subunit II [K00426; EC 7.1.1.7]
HFP57_02490: TolC family outer membrane protein [K12340]
HFP57_02965: polysaccharide export protein [K01991]
HFP57_09355: polysaccharide biosynthesis protein [K01991]
HFP57_00635: low molecular weight phosphotyrosine protein phosphatase [K25307; EC 3.1.3.48]
wecB (HFP57_17455): UDP-N-acetylglucosamine 2-epimerase (non-hydrolyzing) [K01791; EC 5.1.3.14]
HFP57_13670: nucleotide sugar dehydrogenase [K02472; EC 1.1.1.336]
wecC (HFP57_17450): UDP-N-acetyl-D-mannosamine dehydrogenase [K02472; EC 1.1.1.336]
HFP57_04790: DUF4880 domain-containing protein [K07165]
HFP57_07520: DUF4880 domain-containing protein [K07165]
HFP57_15360: Hpt domain-containing protein [K20976]
HFP57_00840: thiolase family protein [K00632; EC 2.3.1.16]
HFP57_10635: acetyl-CoA C-acetyltransferase [K00632; EC 2.3.1.16]
HFP57_17700: acetyl-CoA C-acyltransferase [K00632; EC 2.3.1.16]

Name of this pathway: Two-component system - Parasphingopyxis algicola
KEGG pathway palg02020
Class: Environmental Information Processing > Signal transduction
